Organism: Zea mays M162W
Source: MaizeGDB_E2P2_M162W E2P2 pathway table (computationally predicted pathway/genome database)

Reactions in order:
1. glutathione + RX => a glutathione-S-conjugate + HX (EC 2.5.1.18)
   enzyme: glutathione transferase, encoded by Zm00033ab003140, Zm00033ab003150, Zm00033ab003160, Zm00033ab003170, Zm00033ab003380, Zm00033ab022350, Zm00033ab022390, Zm00033ab022400, Zm00033ab022470, Zm00033ab022490, Zm00033ab022510, Zm00033ab022520, Zm00033ab022530, Zm00033ab022540, Zm00033ab022560, Zm00033ab023310, Zm00033ab023320, Zm00033ab023340, Zm00033ab023370, Zm00033ab023380, Zm00033ab023400, Zm00033ab023420, Zm00033ab023440, Zm00033ab025220, Zm00033ab030900, Zm00033ab050840, Zm00033ab057500, Zm00033ab063090, Zm00033ab068610, Zm00033ab075000, Zm00033ab076510, Zm00033ab085140, Zm00033ab086520, Zm00033ab120110, Zm00033ab135360, Zm00033ab138800, Zm00033ab142420, Zm00033ab145910, Zm00033ab148790, Zm00033ab148800, Zm00033ab148810, Zm00033ab148820, Zm00033ab148830, Zm00033ab148840, Zm00033ab148850, Zm00033ab150070, Zm00033ab159790, Zm00033ab161110, Zm00033ab165410, Zm00033ab165420, Zm00033ab165440, Zm00033ab165480, Zm00033ab166220, Zm00033ab167380, Zm00033ab172080, Zm00033ab177150, Zm00033ab177190, Zm00033ab183580, Zm00033ab193430, Zm00033ab199950, Zm00033ab207830, Zm00033ab217490, Zm00033ab231310, Zm00033ab231320, Zm00033ab235670, Zm00033ab243350, Zm00033ab254330, Zm00033ab258440, Zm00033ab271390, Zm00033ab271920, Zm00033ab271930, Zm00033ab282700, Zm00033ab283010, Zm00033ab294410, Zm00033ab294460, Zm00033ab297110, Zm00033ab305530, Zm00033ab306520, Zm00033ab317790, Zm00033ab319480, Zm00033ab334930, Zm00033ab339630, Zm00033ab340830, Zm00033ab340840, Zm00033ab342570, Zm00033ab348310, Zm00033ab365990, Zm00033ab375620, Zm00033ab376770, Zm00033ab377870, Zm00033ab384780, Zm00033ab392000, Zm00033ab399460, Zm00033ab404680, Zm00033ab407360, Zm00033ab416330, Zm00033ab425730, Zm00033ab425740, Zm00033ab425760, Zm00033ab427680, Zm00033ab427690, Zm00033ab427700, Zm00033ab427710, Zm00033ab434870, Zm00033ab442710, Zm00033ab444000, Zm00033ab457170
2. a glutathione-S-conjugate [in] + ATP [in] + H2O [in] => a glutathione-S-conjugate [out] + ADP [in] + phosphate [in] + H+ [in] (EC 7.6.2.3; location: out to in, vacuolar membrane)
   no enzyme is linked to this step in the database
3. a glutathione-S-conjugate + H2O => an (L-cysteinylglycine)-S-conjugate + L-glutamate (EC 3.4.19.13)
   enzyme: glutathione gamma-glutamate hydrolase, encoded by Zm00033ab085010, Zm00033ab356150
4. an (L-cysteinylglycine)-S-conjugate + H2O => an L-cysteine-S-conjugate + glycine (EC 3.4.13.23)
   no enzyme is linked to this step in the database
5. an L-cysteine-S-conjugate + H2O => a thiol + pyruvate + ammonium (EC 4.4.1.13)
   no enzyme is linked to this step in the database
6. S-adenosyl-L-methionine + a thiol => S-adenosyl-L-homocysteine + a methyl thioether + H+ (EC 2.1.1.9)
   no enzyme is linked to this step in the database
7. a glutathione-S-conjugate + H2O => a [γ-glutamyl-L-cysteine]-S-conjugate + glycine (EC 3.4.17.25)
   no enzyme is linked to this step in the database
   follows step 1
8. a [γ-glutamyl-L-cysteine]-S-conjugate + H2O => an L-cysteine-S-conjugate + L-glutamate (EC 3.4.13)
   no enzyme is linked to this step in the database
9. an L-cysteine-S-conjugate + malonyl-CoA => an N-malonyl-L-cysteine-S-conjugate + coenzyme A + H+ (EC 2.3.1)
   no enzyme is linked to this step in the database
   follows step 4

Genes (109): Zm00033ab003140, Zm00033ab003150, Zm00033ab003160, Zm00033ab003170, Zm00033ab003380, Zm00033ab022350, Zm00033ab022390, Zm00033ab022400, Zm00033ab022470, Zm00033ab022490, Zm00033ab022510, Zm00033ab022520, Zm00033ab022530, Zm00033ab022540, Zm00033ab022560, Zm00033ab023310, Zm00033ab023320, Zm00033ab023340, Zm00033ab023370, Zm00033ab023380, Zm00033ab023400, Zm00033ab023420, Zm00033ab023440, Zm00033ab025220, Zm00033ab030900, Zm00033ab050840, Zm00033ab057500, Zm00033ab063090, Zm00033ab068610, Zm00033ab075000, Zm00033ab076510, Zm00033ab085140, Zm00033ab086520, Zm00033ab120110, Zm00033ab135360, Zm00033ab138800, Zm00033ab142420, Zm00033ab145910, Zm00033ab148790, Zm00033ab148800, Zm00033ab148810, Zm00033ab148820, Zm00033ab148830, Zm00033ab148840, Zm00033ab148850, Zm00033ab150070, Zm00033ab159790, Zm00033ab161110, Zm00033ab165410, Zm00033ab165420, Zm00033ab165440, Zm00033ab165480, Zm00033ab166220, Zm00033ab167380, Zm00033ab172080, Zm00033ab177150, Zm00033ab177190, Zm00033ab183580, Zm00033ab193430, Zm00033ab199950, Zm00033ab207830, Zm00033ab217490, Zm00033ab231310, Zm00033ab231320, Zm00033ab235670, Zm00033ab243350, Zm00033ab254330, Zm00033ab258440, Zm00033ab271390, Zm00033ab271920, Zm00033ab271930, Zm00033ab282700, Zm00033ab283010, Zm00033ab294410, Zm00033ab294460, Zm00033ab297110, Zm00033ab305530, Zm00033ab306520, Zm00033ab317790, Zm00033ab319480, Zm00033ab334930, Zm00033ab339630, Zm00033ab340830, Zm00033ab340840, Zm00033ab342570, Zm00033ab348310, Zm00033ab365990, Zm00033ab375620, Zm00033ab376770, Zm00033ab377870, Zm00033ab384780, Zm00033ab392000, Zm00033ab399460, Zm00033ab404680, Zm00033ab407360, Zm00033ab416330, Zm00033ab425730, Zm00033ab425740, Zm00033ab425760, Zm00033ab427680, Zm00033ab427690, Zm00033ab427700, Zm00033ab427710, Zm00033ab434870, Zm00033ab442710, Zm00033ab444000, Zm00033ab457170, Zm00033ab085010, Zm00033ab356150

The pathway described above is: glutathione-mediated detoxification II

Identifier: PWY-6842
Pathway class: Detoxification
Evidence in the reference record: experimental
References: PMID 18522943

Summary (from the reference record of this pathway):
Glutathion plays an important role in cellular redox control and detoxification of heavy metals, electrophilic xenobiotics, and toxic side products of normal plant metabolism. The detoxification process starts with the formation of glutathione conjugates (GS-conjugates). This occurs in the cytosol. The subsequent degradation of GS-conjugates may occur in either cytosol or vacuole. In Arabidopsis, the degradation routes are different in the two subcellular locations. In the vacuole, the initial step of GS-conjugates degradation is catalyzed by γ-glutamyl transpeptidase, which removes the N-terminal glutamate residue [PMID 17561001]. This is also found to be the case in GS-conjugates degradation in human and animals. In the cytosol, however, the process starts with removal of the C-terminal glycine [PMID 12620355]. So far this is only found in higher plants. Nonetheless, both routes lead to the common intermediate Cys-S-conjugates. Less is known about further degradation of Cys-S-conjugates. A major enzyme activity has been detected in an Arabidopsis cell culture that is involved in malonylation of Cys-S-conjugates to form N-malonyl-Cys-S-conjugates [PMID 18522943]. In contrast, in human and animals, Cys-S-conjugates are acetylated to form N-acetyl-Cys-S-conjugates. In the Arabidopsis cell culture, a small portion of Cys-S-conjugates were converted to methyl thiolethers by the concerted action of a C-S lyase and a methyltransferase [PMID 18522943].
